Organism: Punica granatum
Source: MapMan bin assignment (PLAZA 5.0)

Genes assigned to this bin (2):
- PGR044G2305
- PGR119G2353

MapMan bin: Cell cycle organisation > cytokinesis > preprophase microtubule organization > TON1-TRM-PP2A (TTP) preprophase band formation complex > scaffolding component PP2A-phosphatase
Identifier: 13.4.1.2.4
Parent bin: Cell cycle organisation > cytokinesis > preprophase microtubule organization > TON1-TRM-PP2A (TTP) preprophase band formation complex
